Biotin biosynthesis in Flavobacterium profundi

Class: Cofactor biosynthesis. Proteins placed by automatic annotation (unreviewed entries).

Sub-pathway: 7,8-diaminononanoate from 8-amino-7-oxononanoate (SAM route)
Step 1 of 1: adenosylmethionine--8-amino-7-oxononanoate transaminase (EC 2.6.1.62). Genes: bioA (GOQ30_13520, A0A6I4ITJ1)
  (8S)-8-amino-7-oxononanoate + S-adenosyl-L-methionine = S-adenosyl-4-methylsulfanyl-2-oxobutanoate + (7R,8S)-7,8-diammoniononanoate [RHEA:16861]

Sub-pathway: biotin from 7,8-diaminononanoate
Step 1 of 2: dethiobiotin synthase (EC 6.3.3.3). Genes: bioD (GOQ30_13525, A0A6I4ITI7)
  (7R,8S)-7,8-diammoniononanoate + CO2 + ATP = (4R,5S)-dethiobiotin + ADP + phosphate + 3 H(+) [RHEA:15805]
Step 2 of 2: biotin synthase (EC 2.8.1.6). Genes: bioB (GOQ30_11175, A0A6I4IM40)
  (4R,5S)-dethiobiotin + (sulfur carrier)-SH + 2 reduced [2Fe-2S]-[ferredoxin] + 2 S-adenosyl-L-methionine = (sulfur carrier)-H + biotin + 2 5'-deoxyadenosine + 2 L-methionine + 2 oxidized [2Fe-2S]-[ferredoxin] [RHEA:22060]
